1-deoxy-D-xylulose 5-phosphate biosynthesis in Craterilacuibacter sinensis

Class: Metabolic intermediate biosynthesis. Proteins placed by automatic annotation (unreviewed entries).

Sub-pathway: 1-deoxy-D-xylulose 5-phosphate from D-glyceraldehyde 3-phosphate and pyruvate
Step 1 of 1: 1-deoxy-D-xylulose-5-phosphate synthase (EC 2.2.1.7). Genes: dxs (GQF02_15315, A0A845BSG0)
  D-glyceraldehyde 3-phosphate + pyruvate + H(+) = 1-deoxy-D-xylulose 5-phosphate + CO2 [RHEA:12605]
